A KEGG organism pathway
Organism: Mangrovibacillus cuniculi (Prokaryotes > Bacteria > Bacilli > Mangrovibacillus)
Derived from the reference map by orthology, which does not show that the pathway is active here.

Reaction sequence 1 (genes listed for only part of it)
Step 1: L-Aspartate => 4-Phospho-L-aspartate. ATP + L-Aspartate <=> ADP + 4-Phospho-L-aspartate (R00480, EC 2.7.2.4). Catalysed by aspartate kinase: G8O30_09360.
Step 2: 4-Phospho-L-aspartate => L-Aspartate 4-semialdehyde. L-Aspartate 4-semialdehyde + Orthophosphate + NADP+ <=> 4-Phospho-L-aspartate + NADPH + H+ (R02291, EC 1.2.1.11). Catalysed by aspartate-semialdehyde dehydrogenase: asd (G8O30_05150).
Step 3: L-Aspartate 4-semialdehyde => (2S,4S)-4-Hydroxy-2,3,4,5-tetrahydrodipicolinate. L-Aspartate 4-semialdehyde + Pyruvate <=> (2S,4S)-4-Hydroxy-2,3,4,5-tetrahydrodipicolinate + H2O (R10147, EC 4.3.3.7). Catalysed by 4-hydroxy-tetrahydrodipicolinate synthase: dapA (G8O30_05160).
Step 4: (2S,4S)-4-Hydroxy-2,3,4,5-tetrahydrodipicolinate => 2,3,4,5-Tetrahydrodipicolinate. Reaction R04198 or R04199. No gene is listed for this step.
Step 5: 2,3,4,5-Tetrahydrodipicolinate => N-Acetyl-L-2-amino-6-oxopimelate. 2,3,4,5-Tetrahydrodipicolinate + Acetyl-CoA + H2O <=> N-Acetyl-L-2-amino-6-oxopimelate + CoA (R04364, EC 2.3.1.89). Catalysed by tetrahydrodipicolinate N-acetyltransferase: dapD (G8O30_04010).
Step 6: N-Acetyl-L-2-amino-6-oxopimelate => N6-Acetyl-LL-2,6-diaminoheptanedioate. N6-Acetyl-LL-2,6-diaminoheptanedioate + 2-Oxoglutarate <=> N-Acetyl-L-2-amino-6-oxopimelate + L-Glutamate (R04467, EC 2.6.1.-). Catalysed by aminotransferase: G8O30_03900.
Step 7: N6-Acetyl-LL-2,6-diaminoheptanedioate <=> LL-2,6-Diaminoheptanedioate. N6-Acetyl-LL-2,6-diaminoheptanedioate + H2O <=> Acetate + LL-2,6-Diaminoheptanedioate (R02733, EC 3.5.1.47). Catalysed by N-acetyldiaminopimelate deacetylase: G8O30_04015.
Step 8: LL-2,6-Diaminoheptanedioate <=> meso-2,6-Diaminoheptanedioate (R02735, EC 5.1.1.7). Catalysed by diaminopimelate epimerase: G8O30_06180.
Step 9: meso-2,6-Diaminoheptanedioate => L-Lysine. meso-2,6-Diaminoheptanedioate <=> L-Lysine + CO2 (R00451, EC 4.1.1.20). Catalysed by diaminopimelate decarboxylase: G8O30_00945, lysA (G8O30_07125).

Further reactions
  2-Oxoadipate <=> L-2-Aminoadipate. L-2-Aminoadipate + 2-Oxoglutarate <=> 2-Oxoadipate + L-Glutamate (R01939, EC 2.6.1.39). Catalysed by 2-aminoadipate transaminase: G8O30_13210.
  N-Succinyl-LL-2,6-diaminoheptanedioate => LL-2,6-Diaminoheptanedioate. N-Succinyl-LL-2,6-diaminoheptanedioate + H2O <=> Succinate + LL-2,6-Diaminoheptanedioate (R02734, EC 3.5.1.18). Catalysed by succinyl-diaminopimelate desuccinylase: pepV (G8O30_09990).
  meso-2,6-Diaminoheptanedioate => UDP-N-acetylmuramoyl-L-alanyl-gamma-D-glutamyl-meso-2,6-diaminopimelate. ATP + UDP-N-acetylmuramoyl-L-alanyl-D-glutamate + meso-2,6-Diaminoheptanedioate <=> ADP + Orthophosphate + UDP-N-acetylmuramoyl-L-alanyl-gamma-D-glutamyl-meso-2,6-diaminopimelate (R02788, EC 6.3.2.13). Catalysed by UDP-N-acetylmuramoyl-L-alanyl-D-glutamate--2,6-diaminopimelate ligase: G8O30_04415, G8O30_14700.
  UDP-N-acetylmuramoyl-L-alanyl-gamma-D-glutamyl-meso-2,6-diaminopimelate => UDP-N-acetylmuramoyl-L-alanyl-D-glutamyl-6-carboxy-L-lysyl-D-alanyl-D-alanine. ATP + UDP-N-acetylmuramoyl-L-alanyl-gamma-D-glutamyl-meso-2,6-diaminopimelate + D-Alanyl-D-alanine <=> ADP + Orthophosphate + UDP-N-acetylmuramoyl-L-alanyl-D-glutamyl-6-carboxy-L-lysyl-D-alanyl-D-alanine (R04617, EC 6.3.2.10). Catalysed by UDP-N-acetylmuramoyl-tripeptide--D-alanyl-D-alanine ligase: G8O30_15175.
  L-Homoserine <=> L-Aspartate 4-semialdehyde. L-Homoserine + NAD+ <=> L-Aspartate 4-semialdehyde + NADH + H+ (R01773, EC 1.1.1.3). Catalysed by homoserine dehydrogenase: G8O30_11240.
  L-Homoserine <=> L-Aspartate 4-semialdehyde. L-Homoserine + NADP+ <=> L-Aspartate 4-semialdehyde + NADPH + H+ (R01775, EC 1.1.1.3). Catalysed by homoserine dehydrogenase: G8O30_11240.

Name of this pathway: Lysine biosynthesis - Mangrovibacillus cuniculi
KEGG pathway mcui00300
Class: Metabolism > Amino acid metabolism
